Organism: Paraburkholderia ultramafica. Proteins placed by automatic annotation (unreviewed entries).

Sub-pathway: 5-oxo-4,5-dihydro-2-furylacetate from catechol
Step 1 of 3: catechol 1,2-dioxygenase (EC 1.13.11.1). Genes: catA2 (LMG28614_00985, A0A6S7B7K1), catA1 (LMG28614_04760, A0A6S7BSZ7)
  catechol + O2 = cis,cis-muconate + 2 H(+) [RHEA:23852]
Step 3 of 3: muconolactone Delta-isomerase (EC 5.3.3.4). Genes: catC_1 (LMG28614_00984, A0A6S7AX90), catC_3 (LMG28614_06661, A0A6S7C2J7), catC_2 (LMG28614_04763, A0A6S7CUZ4)
  (S)-muconolactone = (4,5-dihydro-5-oxofuran-2-yl)-acetate [RHEA:12348]

Pathway: beta-ketoadipate pathway (aromatic compound metabolism) in Paraburkholderia ultramafica.
